Organism: Arabidopsis thaliana
Source: PlantRegMap

Targets from ChIP-seq or literature (6):
APX1, CBF1, CBF2, DREB1A, WRKY25, ZAT7

Regulon: RHL41 targets
Transcription factor gene: AT5G59820
